A KEGG organism pathway
Organism: Ehrlichia canis (Prokaryotes > Bacteria > Alphaproteobacteria > Ehrlichia)
Derived from the reference map by orthology, which does not show that the pathway is active here.

[Genes]
* Ecaj_0555: RNAse E [K08300; EC 3.1.26.12]
* Ecaj_0489: enolase [K01689; EC 4.2.1.11]
* Ecaj_0338: 3 exoribonuclease:RNA binding S1:KH [K00962; EC 2.7.7.8]
* Ecaj_0137: transcription termination factor Rho [K03628]
* Ecaj_0803: transcription termination factor Rho [K03628]
* Ecaj_0157: Beta-lactamase-like protein [K12574; EC 3.1.-.-]
* Ecaj_0554: Heat shock protein Hsp70 [K04043]
* Ecaj_0647: Chaperonin Cpn60/TCP-1 [K04077; EC 5.6.1.7]
* Ecaj_0892: Polynucleotide adenylyl transferase [K00970; EC 2.7.7.19]

Name of this pathway: RNA degradation - Ehrlichia canis
KEGG pathway ecn03018
Class: Genetic Information Processing > Folding, sorting and degradation

The correct processing, quality control and turnover of cellular RNA molecules are critical to many aspects in the expression of genetic information. In eukaryotes, two major pathways of mRNA decay exist and both pathways are initiated by poly(A) shortening of the mRNA. In the 5' to 3' pathway, this is followed by decapping which then permits the 5' to 3' exonucleolytic degradation of transcripts. In the 3' to 5' pathway, the exosome, a large multisubunit complex, plays a key role. The exosome exists in archaeal cells, too. In bacteria, endoribonuclease E, a key enzyme involved in RNA decay and processing, organizes a protein complex called degradosome. RNase E or R interacts with the phosphate-dependent exoribonuclease polynucleotide phosphorylase, DEAD-box helicases, and additional factors in the RNA-degrading complex.
